MapMan bin: Phytohormone action > jasmonic acid > biosynthesis > allene oxidase synthase (AOS)
Species: Calamus simplicifolius
Database: MapMan bin assignment (PLAZA 5.0)
Identifier: 11.7.1.3
Parent bin: Phytohormone action > jasmonic acid > biosynthesis

Genes assigned to this bin (7):
CALSI_Maker00022234, CALSI_Maker00022733, CALSI_Maker00028344, CALSI_Maker00026432, CALSI_Maker00038117, CALSI_Maker00049037, CALSI_Maker00021743
